One subsystem of EMBL GEMs Mastigocoleus testarum BC008, a genome-scale metabolic model of Mastigocoleus testarum BC008: 26 reactions and 42 genes.
The model file names no subsystems; reactions are grouped by the subsystem or pathway that their identifiers have in BiGG, VMH, KEGG or MetaCyc, so a group may be only a fragment of its pathway.

- Ethanol + NADP+ ⇌ Acetaldehyde + H+ + NADPH in the cytosol. Alcohol dehydrogenase (ethanol, NADP) (EC 1.1.1.1, 1.1.1.184, 1.1.1.2), encoded by WP_027842444.1 or WP_027846003.1 or WP_082650476.1.
- D-Glycerate 2-phosphate ⇌ H2O + Phosphoenolpyruvate in the cytosol. Enolase (EC 4.2.1.11), encoded by WP_027844637.1.
- ADP + H+ + Phosphoenolpyruvate → ATP + Pyruvate in the cytosol. Pyruvate kinase (EC 2.7.1.40), encoded by WP_027842464.1 or WP_027845907.1 or WP_027846881.1.
- L-Lactate + NAD+ ⇌ H+ + NADH + Pyruvate in the cytosol. L-lactate dehydrogenase (EC 1.1.1.27), encoded by WP_027842437.1.
- CoA + NAD+ + Pyruvate → Acetyl-CoA + CO2 + NADH in the cytosol. Pyruvate dehydrogenase (EC 2.3.1.12), encoded by WP_027842805.1 and WP_027843055.1 and WP_027847015.1.
- CoA + Pyruvate + 2 Oxidized ferredoxin → Acetyl-CoA + CO2 + H+ + 2 Reduced ferredoxin in the cytosol. Pyruvate-ferredoxin oxidoreductase (EC 1.2.7.1, 1.2.7.11), encoded by WP_027842792.1.
- ATP + H2O + Pyruvate → AMP + 2 H+ + Phosphoenolpyruvate + Phosphate in the cytosol. Phosphoenolpyruvate synthase (EC 2.7.9.2), encoded by WP_027840430.1 or WP_027844183.1 or WP_027846325.1.
- D-Glucose 1-phosphate + H2O → D-Glucose + Phosphate in the periplasm. Glucose-1-phosphatase (EC 3.1.3.10), encoded by WP_027845877.1.
- Beta D glucose 6 phosphate ⇌ D-Fructose 6-phosphate in the cytosol. Glucose 6 phosphate isomerase (EC 5.3.1.9), encoded by WP_027841326.1.
- ATP + D-Fructose 6-phosphate → ADP + D-Fructose 1,6-bisphosphate + H+ in the cytosol. Phosphofructokinase (EC 2.7.1.11), encoded by WP_027844089.1.
- D-Fructose 1,6-bisphosphate ⇌ Dihydroxyacetone phosphate + Glyceraldehyde 3-phosphate in the cytosol. Fructose-bisphosphate aldolase (EC 4.1.2.13), encoded by WP_027844199.1 or WP_027846658.1.
- Dihydroxyacetone phosphate ⇌ Glyceraldehyde 3-phosphate in the cytosol. Triose-phosphate isomerase (EC 5.3.1.1), encoded by WP_058183803.1.
- Glyceraldehyde 3-phosphate + NAD+ + Phosphate ⇌ 3-Phospho-D-glyceroyl phosphate + H+ + NADH in the cytosol. Glyceraldehyde-3-phosphate dehydrogenase (EC 1.2.1.59), encoded by WP_027845569.1 or WP_027847036.1.
- 3-Phospho-D-glyceroyl phosphate + H+ + NADPH → Glyceraldehyde 3-phosphate + NADP+ + Phosphate in the cytosol. Glyceraldehyde-3-phosphate dehydrogenase (NAD(P)+) (phosphorylating) (EC 1.2.1.59), encoded by WP_027840812.1 or WP_027845569.1.
- 3-Phospho-D-glycerate + ATP ⇌ 3-Phospho-D-glyceroyl phosphate + ADP in the cytosol. Phosphoglycerate kinase (EC 2.7.2.3), encoded by WP_027842190.1.
- D-Fructose 1,6-bisphosphate + H2O → D-Fructose 6-phosphate + Phosphate in the cytosol. Fructose-bisphosphatase (EC 3.1.3.11), encoded by WP_027841334.1 or WP_027842510.1 or WP_027842866.1.
- D-Glucose 6-phosphate ⇌ D-Fructose 6-phosphate in the cytosol. Glucose-6-phosphate isomerase (EC 5.3.1.9), encoded by WP_027841326.1.
- D-Glycerate 2-phosphate ⇌ 3-Phospho-D-glycerate in the cytosol. Phosphoglycerate mutase (EC 5.4.2.12), encoded by WP_027841561.1 or WP_027843035.1 or WP_027845091.1 or WP_027846405.1.
- D-Glucose 6-phosphate + H2O → D-Glucose + Phosphate in the cytosol. Glucose-6-phosphate phosphatase (EC 3.1.3.9), encoded by WP_027843414.1.
- ATP + D-Glucose → ADP + D-Glucose 6-phosphate + H+ in the cytosol. Hexokinase (D-glucose:ATP) (EC 2.7.1.2), encoded by WP_027841418.1 or WP_058182956.1.
- Glycogen → Branching glycogen in the cytosol. 1,4-alpha-glucan branching enzyme (glycogen -> bglycogen) (EC 2.4.1.18), encoded by WP_027845796.1.
- Branching glycogen + Phosphate → D-Glucose 1-phosphate in the cytosol. Glycogen phosphorylase (EC 2.4.1.1), encoded by WP_027845373.1.
- ATP + D-Glucose 1-phosphate + H+ → ADPglucose + Diphosphate in the cytosol. Glucose-1-phosphate adenylyltransferase (EC 2.7.7.27), encoded by WP_027845877.1.
- ADPglucose → ADP + Glycogen + H+ in the cytosol. Glycogen synthase (ADPGlc) (EC 2.4.1.21), encoded by WP_027844164.1 or WP_027844746.1.
- Glycogen + Phosphate → D-Glucose 1-phosphate in the cytosol. Glycogen phosphorylase, encoded by WP_027841990.1 or WP_027845373.1 or WP_027845796.1 or WP_027846513.1.
- Branching glycogen → Glycogen in the cytosol. Glycogen debranching enzyme (bglycogen -> glycogen) (EC 2.4.1.18), encoded by WP_027843076.1.

Subsystem: Glycolysis / Gluconeogenesis